AGORA2 Gemmiger formicilis ATCC 27749: Citric acid cycle
Organism: Gemmiger formicilis ATCC 27749
10 reactions and 7 genes.
Reactions are grouped by the subsystem they have in other AGORA2 strains.

- Isocitrate + Nicotinamide adenine dinucleotide <-> 2-Oxoglutarate + Carbon dioxide + Nicotinamide adenine dinucleotide - reduced in the cytoplasm. isocitrate dehydrogenase NAD (EC 1.1.1.41), encoded by B5D32_RS01935. MetaNetX MNXR31728.
- Citrate + Coenzyme A + proton <-> Acetyl-CoA + Water + Oxaloacetate in the cytoplasm. Oxaloacetate synthase, reversible (EC 2.3.3.1, 2.3.3.3, 4.1.3.7), encoded by B5D32_RS01930 or B5D32_RS01515. MetaNetX MNXR1298.
- ATP + Oxaloacetate <-> ADP + Carbon dioxide + Phosphoenolpyruvate in the cytoplasm. phosphoenolpyruvate carboxykinase (EC 4.1.1.49), encoded by B5D32_RS01590. MetaNetX MNXR4383.
- Flavin adenine dinucleotide reduced + Ubiquinone-8 <-> Flavin adenine dinucleotide oxidized + Ubiquinol-8 in the cytoplasm. succinate dehyrdogenase (EC 1.3.99.1), encoded by B5D32_RS11800 and unknown gene. MetaNetX MNXR84240.
- Fumarate + Menaquinol 8 -> Menaquinone 8 + Succinate in the cytoplasm. fumarate reductase (EC 1.3.99.1), encoded by B5D32_RS11800 or (unknown gene and B5D32_RS11800). MetaNetX MNXR26704.
- Flavin adenine dinucleotide oxidized + Succinate <-> Flavin adenine dinucleotide reduced + Fumarate in the cytoplasm. succinate dehydrogenase (EC 1.3.5.2), encoded by unknown genes and B5D32_RS11800. MetaNetX MNXR82874.
- 2-Demethylmenaquinol 8 + Fumarate -> 2-Demethylmenaquinone 8 + Succinate in the cytoplasm. fumarate reductase (EC 1.3.99.1), encoded by B5D32_RS11800 or (B5D32_RS11800 and unknown gene). MetaNetX MNXR69006.
- Ubiquinone-8 + Succinate -> Fumarate + Ubiquinol-8 in the cytoplasm. succinate dehydrogenase (irreversible) (EC 1.3.5.2), encoded by B5D32_RS11800 or (unknown gene and B5D32_RS11800). MetaNetX MNXR69008.
- Fumarate + Ubiquinol-8 -> Ubiquinone-8 + Succinate in the cytoplasm. fumarate reductase (EC 1.3.99.1), no gene assigned.
- Fumarate + Water <-> L-malate in the cytoplasm. Fumarase (EC 4.2.1.2), encoded by B5D32_RS05850 or B5D32_RS05855. Rhea 12463; KEGG R01082; MetaNetX MNXR99705.